# RNA biosynthesis > RNA polymerase II-dependent transcription > transcription initiation > SNAP snRNA transcription factor complex > component SNAPC3/SRD2

Organism: Acer truncatum
Source: MapMan bin assignment (PLAZA 5.0)

Genes assigned to this bin (1):
- Atru.chr1.2210

Identifier: 15.3.3.7.2
Parent bin: RNA biosynthesis > RNA polymerase II-dependent transcription > transcription initiation > SNAP snRNA transcription factor complex
